Regulon: LOC103853831 targets
Species: Brassica rapa
Database: PlantRegMap
Product: trihelix transcription factor GTL1
Method: promoter motif matches that lie in conserved elements or pass the FunTFBS conservation filter

Targets with a functional binding site (FunTFBS) (14):
LOC103868502, LOC103869889, LOC103837606, TRNAL-CAA, LOC103836740, TRNAQ-CUG, LOC103831021, LOC103837486, LOC103868576, LOC103855463, LOC103862726, LOC103849753, LOC103850704, LOC103840722

Targets with a motif in a conserved element (64):
LOC103830171 LOC103830972 LOC103832017 LOC103832159 LOC103832180 LOC103832290 LOC103832653 LOC103833011 LOC103833138 LOC103834223 LOC103834855 LOC103835035 LOC103836146 LOC103837346 LOC103839830 LOC103839995 LOC103840492 LOC103840608 LOC103840934 LOC103841027 LOC103841989 LOC103842486 LOC103843635 LOC103843746 LOC103844229
LOC103844537 LOC103844653 LOC103846287 LOC103846482 LOC103846756 LOC103846757 LOC103846914 LOC103848033 LOC103850456 LOC103851004 LOC103852410 LOC103852856 LOC103853307 LOC103856537 LOC103856869 LOC103857110 LOC103857444 LOC103857470 LOC103858684 LOC103859327 LOC103859983 LOC103861348 LOC103862319 LOC103864885 LOC103865732
LOC103866486 LOC103866855 LOC103868365 LOC103868482 LOC103868805 LOC103868961 LOC103871414 LOC103871581 LOC103871582 LOC103872131 LOC103872898 LOC103874028 LOC103875282 TRNAF-GAA
